Organism: Arabidopsis thaliana

Ligands in cell-cell communication lists:
XTH9 (Xyloglucan endotransglucosylase/hydrolase protein 9): listed by PlantPhoneDB; from STRING

Receptor: GSL09